Organism: Methylobacterium nodulans ORS 2060, genome GCF_000022085.1 (Alphaproteobacteria); 5 of 11 orthologous groups of one pathway present.

- Cdd, Cytidine deaminase (COG0295; EC 3.5.4.5): MNOD_RS02505 (WP_043750187.1, 135 aa)
  (1) cytidine + H2O + H(+) = uridine + NH4(+). (2) 2'-deoxycytidine + H2O + H(+) = 2'-deoxyuridine + NH4(+)
- SsnA, Cytosine deaminase (COG0402; EC 3.5.4.1): MNOD_RS05370 (WP_015927816.1, 458 aa), MNOD_RS15840 (WP_015929934.1, 401 aa), MNOD_RS21940 (WP_015931157.1, 457 aa), MNOD_RS39170 (WP_157091832.1, 153 aa)
  cytosine + H2O + H(+) = uracil + NH4(+)
- Upp, Uracil phosphoribosyltransferase (COG0035; EC 2.4.2.9): MNOD_RS02285 (WP_015927218.1, 220 aa)
  UMP + diphosphate = 5-phospho-alpha-D-ribose 1-diphosphate + uracil
- NrdA, Ribonucleotide reductase alpha subunit (COG0209; EC 1.17.4.1): MNOD_RS28560 (WP_015932456.1, 1243 aa)
  a 2'-deoxyribonucleoside 5'-diphosphate + [thioredoxin]-disulfide + H2O = a ribonucleoside 5'-diphosphate + [thioredoxin]-dithiol
- Udp, Uridine phosphorylase (COG2820; EC 2.4.2.3): MNOD_RS13015 (WP_015929364.1, 272 aa)
  uridine + phosphate = alpha-D-ribose 1-phosphate + uracil
Not found in this genome: PyrR (COG2065), Udk (COG0572), DeoA (COG0213), NrdB (COG0208), Tdk (COG1435), URH1 (COG1957)

Pathway or system: Pyrimidine salvage.
